MapMan bin: Photosynthesis > photophosphorylation > ATP synthase complex > peripheral CF1 subcomplex > subunit gamma
Species: Lotus japonicus
Database: MapMan bin assignment (MapMan store resource 543)
Identifier: 1.1.9.2.3
Parent bin: Photosynthesis > photophosphorylation > ATP synthase complex > peripheral CF1 subcomplex

Genes assigned to this bin (2):
- lotjagi1g1v0526500
- lotjagi6g1v0294700
